Selenocysteinyl-tRNA(Sec) biosynthesis in Bifidobacterium ramosum

Class: Aminoacyl-tRNA biosynthesis. Proteins placed by automatic annotation (unreviewed entries).

Sub-pathway: L-seryl-tRNA(Sec) from L-serine and tRNA(Sec)
Step 1 of 1: serine--tRNA ligase (EC 6.1.1.11). Genes: serS (DSM100688_1176, A0A6L4X027)
  tRNA(Ser) + L-serine + ATP = L-seryl-tRNA(Ser) + AMP + diphosphate + H(+) [RHEA:12292]
  tRNA(Sec) + L-serine + ATP = L-seryl-tRNA(Sec) + AMP + diphosphate + H(+) [RHEA:42580]
